# Nicotinate and nicotinamide metabolism - Pararhodospirillum photometricum
KEGG pathway rpm00760
Organism: Pararhodospirillum photometricum (Prokaryotes > Bacteria > Alphaproteobacteria > Pararhodospirillum)
The steps and any description are KEGG's general ones. This genome's genes are matched to them by orthology.
Class: Metabolism > Metabolism of cofactors and vitamins

Reactions:
- Nicotinate D-ribonucleotide <=> Deamino-NAD+. ATP + Nicotinate D-ribonucleotide <=> Diphosphate + Deamino-NAD+ (R03005, EC 2.7.7.18). Catalysed by nicotinate-nucleotide adenylyltransferase: RSPPHO_01894.
- Deamino-NAD+ => NAD+. ATP + Deamino-NAD+ + Ammonia <=> AMP + Diphosphate + NAD+ (R00189, EC 6.3.1.5). Catalysed by NAD+ synthase: RSPPHO_00651.
- Nicotinate D-ribonucleotide <=> Nicotinate. Nicotinate D-ribonucleotide + Diphosphate + ADP + Orthophosphate <=> Nicotinate + 5-Phospho-alpha-D-ribose 1-diphosphate + ATP + H2O + H+ (R01724, EC 6.3.4.21). Catalysed by nicotinate phosphoribosyltransferase: RSPPHO_00848.
- Nicotinate D-ribonucleotide => Nicotinate D-ribonucleoside. Nicotinate D-ribonucleotide + H2O <=> Nicotinate D-ribonucleoside + Orthophosphate (R03346, EC 3.1.3.5). Catalysed by 5'/3'-nucleotidase: surE (RSPPHO_00123).
- Deamino-NAD+ => Nicotinate D-ribonucleotide. Deamino-NAD+ + H2O <=> AMP + Nicotinate D-ribonucleotide (R03004, EC 3.6.1.9). Catalysed by nucleoside triphosphate diphosphatase: RSPPHO_01210.
- Nicotinamide => Nicotinate. Nicotinamide + H2O <=> Nicotinate + Ammonia (R01268, EC 3.5.1.19). Catalysed by nicotinamidase/pyrazinamidase: RSPPHO_01180.
- NAD+ => Nicotinamide D-ribonucleotide. NAD+ + H2O <=> AMP + Nicotinamide D-ribonucleotide (R00103, EC 3.6.1.9). Catalysed by nucleoside triphosphate diphosphatase: RSPPHO_01210.
- Nicotinamide D-ribonucleotide <=> NAD+. ATP + Nicotinamide D-ribonucleotide <=> Diphosphate + NAD+ (R00137, EC 2.7.7.18). Catalysed by nicotinate-nucleotide adenylyltransferase: RSPPHO_01894.
- NAD+ => NADP+. ATP + NAD+ <=> ADP + NADP+ (R00104, EC 2.7.1.23). Catalysed by NAD+ kinase: RSPPHO_01259.
- NAD+ => Nicotinamide. NAD+ + Histone N6-acetyl-L-lysine + H2O <=> Nicotinamide + Histone-L-lysine + O-Acetyl-ADP-ribose + H+ (R10633, EC 2.3.1.286). Catalysed by NAD-dependent protein deacetylase/lipoamidase: RSPPHO_02724.
- NAD+ => Nicotinamide. NAD+ + Protein N6-acetyl-L-lysine + H2O <=> Nicotinamide + Protein lysine + O-Acetyl-ADP-ribose + H+ (R10634, EC 2.3.1.286). Catalysed by NAD-dependent protein deacetylase/lipoamidase: RSPPHO_02724.
- NAD+ <=> NADP+. NADPH + NAD+ + H+ <=> NADP+ + NADH + H+ (R13176, EC 7.1.1.1). Catalysed by proton-translocating NAD(P)+ transhydrogenase subunit alpha: pntAB (RSPPHO_01091); proton-translocating NAD(P)+ transhydrogenase subunit beta: pntB (RSPPHO_01090).
- Nicotinamide D-ribonucleotide => Nicotinate D-ribonucleotide. Nicotinamide D-ribonucleotide + H2O <=> Nicotinate D-ribonucleotide + Ammonia (R02322, EC 3.5.1.42). Catalysed by nicotinamide-nucleotide amidase: RSPPHO_02919.
- Nicotinamide D-ribonucleotide => Nicotinamide-beta-riboside. Nicotinamide D-ribonucleotide + H2O <=> Nicotinamide-beta-riboside + Orthophosphate (R02323, EC 3.1.3.5). Catalysed by 5'/3'-nucleotidase: surE.

Compounds on the reference map, across all species:
NAD+; NADP+; Pyruvate; Succinate; L-Aspartate; Glycerone phosphate; Fumarate; Nicotinamide; Propanoate; Succinate semialdehyde; Nicotinate; 4-Aminobutanoate; Nicotinamide D-ribonucleotide; Nicotine; Deamino-NAD+; 2,3-Dimethylmaleate; 6-Hydroxynicotinate; (S)-6-Hydroxynicotine; 2,5-Dihydroxypyridine; Nicotinate D-ribonucleotide; 6-Hydroxypseudooxynicotine; Maleic acid; Maleamate; Methylitaconate; 1-Methylnicotinamide; 2-Methyleneglutarate; (R)-6-Hydroxynicotine; 2,6-Dihydroxypyridine; Nicotinamide-beta-riboside; 2,3,6-Trihydroxypyridine; (2R,3S)-2,3-Dimethylmalate; Quinolinate; 6-Oxo-1,4,5,6-tetrahydronicotinate; Nicotinurate; Iminoaspartate; Nicotinate D-ribonucleoside; N1-Methyl-2-pyridone-5-carboxamide; N1-Methyl-4-pyridone-5-carboxamide; 1-Methylpyrrolinium; 2,6-Dihydroxynicotinate; 2,6-Dihydroxypseudooxynicotine; 4-Methylaminobutyrate; 2,6-Dihydroxy-N-methylmyosmine; Blue pigment; 2-Formylglutarate; (R)-Nicotine; (S)-2-(Hydroxymethyl)glutarate; N-Formylmaleamic acid; 4-Oxo-1-(3-pyridyl)-1-butanone; 3-Succinoylpyridine; 6-Hydroxy-3-succinoylpyridine; Pseudooxynicotine; 3,3'-Bipyridine-2,2',5,5',6,6'-hexol; 5-(N-Methyl-4,5-dihydro-1H-pyrrol-2-yl)pyridin-2-ol; N-Methylmyosmine

Related pathways:
- Citrate cycle (TCA cycle); Alanine, aspartate and glutamate metabolism; Tryptophan metabolism; Pyruvate metabolism; C5-Branched dibasic acid metabolism
